EMBL GEMs Nocardia cyriacigeorgica GUH 2: Glyoxylate Metabolism
Organism: Nocardia cyriacigeorgica GUH 2
3 reactions and 2 genes.
The model file names no subsystems; reactions are grouped by the subsystem or pathway that their identifiers have in BiGG, VMH, KEGG or MetaCyc, so a group may be only a fragment of its pathway.

1. Glycerate kinase (GLYCK), EC 2.7.1.31
   ATP + (R)-Glycerate → 3-Phospho-D-glycerate + ADP + H+  (cytosol)
   Genes: WP_014353565.1

2. Glycolate dehydrogenase (NAD) (GLYCLTDx), EC 1.1.1.79
   Glyoxylate + H+ + NADH → Glycolate + NAD+  (cytosol)
   Genes: WP_014351029.1

3. OXACOAL, EC 6.2.1.8
   ATP + CoA + Oxalate → AMP + Oxalyl-CoA + Diphosphate  (cytosol)